# Alanine, aspartate and glutamate metabolism - Niallia sp. Man26
KEGG pathway nil00250
Organism: Niallia sp. Man26 (Prokaryotes > Bacteria > Bacilli > Niallia)
The steps and any description are KEGG's general ones. This genome's genes are matched to them by orthology.
Only part of this genome's gene assignments is listed here.
Class: Metabolism > Amino acid metabolism

Reactions:
  L-Glutamate <=> Ammonia + 2-Oxoglutarate. L-Glutamate + NADP+ + H2O <=> 2-Oxoglutarate + Ammonia + NADPH + H+ (R00248, EC 1.4.1.13, 1.4.1.4). Catalysed by glutamate dehydrogenase (NADP+): gdhA (L8T27_008595); glutamate synthase (NADPH) large chain: gltB (L8T27_009490).
  L-Glutamine + 2-Oxoglutarate => L-Glutamate. 2 L-Glutamate + NADP+ <=> L-Glutamine + 2-Oxoglutarate + NADPH + H+ (R00114, EC 1.4.1.13). Catalysed by glutamate synthase (NADPH) large chain: gltB.
  L-Glutamine => Ammonia + L-Glutamate. L-Glutamine + H2O <=> L-Glutamate + Ammonia (R00256, EC 3.5.1.2). Catalysed by glutaminase: glsA (L8T27_009735); phosphoribosylformylglycinamidine synthase subunit PurQ / glutaminase: purQ (L8T27_002020).
  2-Oxoglutaramate => 2-Oxoglutarate. 2-Oxoglutaramate + H2O <=> 2-Oxoglutarate + Ammonia (R00269, EC 3.5.1.3). Catalysed by omega-amidase: L8T27_006190.
  L-Glutamine => D-Glucosamine 6-phosphate. L-Glutamine + D-Fructose 6-phosphate <=> L-Glutamate + D-Glucosamine 6-phosphate (R00768, EC 2.6.1.16). Catalysed by glutamine---fructose-6-phosphate transaminase (isomerizing): glmS (L8T27_001015).
  L-Glutamine => 5-Phosphoribosylamine. 5-Phosphoribosylamine + Diphosphate + L-Glutamate <=> L-Glutamine + 5-Phospho-alpha-D-ribose 1-diphosphate + H2O (R01072, EC 2.4.2.14). Catalysed by amidophosphoribosyltransferase: purF (L8T27_002030).
  (S)-1-Pyrroline-5-carboxylate <=> L-Glutamate. (S)-1-Pyrroline-5-carboxylate + NAD+ + 2 H2O <=> L-Glutamate + NADH + H+ (R00707, EC 1.2.1.88). Catalysed by 1-pyrroline-5-carboxylate dehydrogenase: pruA (L8T27_005380).
  (S)-1-Pyrroline-5-carboxylate <=> L-Glutamate. (S)-1-Pyrroline-5-carboxylate + NADP+ + 2 H2O <=> L-Glutamate + NADPH + H+ (R00708, EC 1.2.1.88). Catalysed by 1-pyrroline-5-carboxylate dehydrogenase: pruA.
  Pyruvate => L-Alanine. L-Alanine + NAD+ + H2O <=> Pyruvate + Ammonia + NADH + H+ (R00396, EC 1.4.1.1). Catalysed by alanine dehydrogenase: ald (L8T27_018690).
  2-Oxosuccinamate => Oxaloacetate. 2-Oxosuccinamate + H2O <=> Oxaloacetate + Ammonia (R00348, EC 3.5.1.3). Catalysed by omega-amidase: L8T27_006190.
  L-Aspartate <=> Oxaloacetate. L-Aspartate + 2-Oxoglutarate <=> Oxaloacetate + L-Glutamate (R00355, EC 2.6.1.1). Catalysed by aspartate aminotransferase: L8T27_012345.
  L-Aspartate => Oxaloacetate. L-Aspartate + H2O + Oxygen <=> Oxaloacetate + Ammonia + Hydrogen peroxide (R00357, EC 1.4.3.16). Catalysed by L-aspartate oxidase: nadB (L8T27_008420).
  L-Aspartate <=> L-Asparagine. ATP + L-Aspartate + L-Glutamine + H2O <=> AMP + Diphosphate + L-Asparagine + L-Glutamate (R00578, EC 6.3.5.4). Catalysed by asparagine synthase (glutamine-hydrolysing): asnB (L8T27_004360), asnB (L8T27_015185).
  L-Aspartate => N6-(1,2-Dicarboxyethyl)-AMP. GTP + IMP + L-Aspartate <=> GDP + Orthophosphate + N6-(1,2-Dicarboxyethyl)-AMP (R01135, EC 6.3.4.4). Catalysed by adenylosuccinate synthase: L8T27_019315.
  N6-(1,2-Dicarboxyethyl)-AMP => Fumarate. N6-(1,2-Dicarboxyethyl)-AMP <=> Fumarate + AMP (R01083, EC 4.3.2.2). Catalysed by adenylosuccinate lyase: purB (L8T27_002005).
  N-(L-Arginino)succinate => Fumarate. N-(L-Arginino)succinate <=> Fumarate + L-Arginine (R01086, EC 4.3.2.1). Catalysed by argininosuccinate lyase: argH (L8T27_014815).
